Organism: Desulfobacula toluolica Tol2, genome GCF_000307105.1 (Thermodesulfobacteriota); 1 of 7 orthologous groups of one pathway present.

- DotG, Type IVB secretion/DNA transfer system protein DotG/IcmE, contains pentapeptide repeats (COG1357): TOL2_RS07810 (WP_014956958.1, 1289 aa), TOL2_RS23385 (WP_014956146.1, 255 aa)
Not found in this genome: DotC (COG6034), DotD (COG6035), DotE (COG6036), DotF (COG6037), DotH (COG6038), DotN (COG6039)

Pathway or system: Type IVB secretion/DNA transfer system.
